IAA biosynthesis I

Organism: Triticum spelta subsp. spelta
Source: Plant Reactome R-TSP-1119486; GO: obsolete indoleacetic acid biosynthetic process via tryptophan (GO:0009848)

Inferred computationally, by protein orthology, from the curated rice pathway; names of forms and residue numbers follow that pathway's proteins.

Part of: Hormone signaling, transport, and metabolism

Steps, following the curated links (steps without a link are placed after those that make their inputs):

Step 1: Tryptophan aminotransferase
Reaction: 2OG + L-Trp -> L-Glu + indole-3-pyruvate
Takes place in: cytosol
Catalysed by: Tryptophan aminotransferase, L-tryptophan:2-oxoglutarate transaminase activity (EC 2.6.1.27)
Where:
  2OG = 2-oxoglutarate(2-)
  L-Trp = L-tryptophan zwitterion
  L-Glu = L-glutamate(1-)
  indole-3-pyruvate = 3-(indol-3-yl)pyruvic acid
  Tryptophan aminotransferase = any of Homologues of Tryptophan aminotransferase (LOC_OS05G07720.1), Homologues of Tryptophan aminotransferase (LOC_OS01G07500.1)
  Homologues of Tryptophan aminotransferase (LOC_OS05G07720.1) = any of TraesTSP1A01G130300, TraesTSP1D01G130200, TraesTSP1B01G143400
  Homologues of Tryptophan aminotransferase (LOC_OS01G07500.1) = any of TraesTSP3A01G100100, TraesTSP1D01G262900, TraesTSP3D01G108100, TraesTSP3B01G128100, TraesTSP1A01G257600, TraesTSP1B01G264400
Next: step 2

Step 2: Indole-3-pyruvate decarboxylase
Reaction: indole-3-pyruvate -> CO2 + indole acetaldehyde
Takes place in: cytosol
Catalysed by: Indole-3-pyruvic acid decarboxylase, indolepyruvate decarboxylase activity (EC 4.1.1.74)
Where:
  indole acetaldehyde = indol-3-ylacetaldehyde
  Indole-3-pyruvic acid decarboxylase = any of Homologues of Indole-3-pyruvic acid decarboxylase (LOC_OS07G49250.1), Homologues of tartronate-semialdehyde synthase, Homologues of Indole-3-pyruvic acid decarboxylase (LOC_OS03G18220.1)
  Homologues of Indole-3-pyruvic acid decarboxylase (LOC_OS07G49250.1) = any of TraesTSP2A01G096600, TraesTSP2B01G631600, TraesTSP2D01G100800, TraesTSP2B01G116900, TraesTSP2B01G101100, TraesTSP2D01G101000, TraesTSP2D01G100900, TraesTSP2D01G101200, TraesTSP2A01G596200, TraesTSP2B01G116800
  Homologues of tartronate-semialdehyde synthase = any of TraesTSP3D01G120100, TraesTSP3B01G142100, TraesTSP3A01G111200, TraesTSP3D01G120300, TraesTSP3B01G141900, TraesTSP3A01G111100
  Homologues of Indole-3-pyruvic acid decarboxylase (LOC_OS03G18220.1) = any of TraesTSP4D01G208200, TraesTSP4A01G115000, TraesTSP4B01G208400
Next: step 9

Step 3: indole-3-pyruvate+O2+NADPH+H+->indole-3-acetate+CO2+NADP++H2O
Reaction: indole-3-pyruvate + O2 + NADPH + H+ -> IAA + CO2 + NADP+ + H2O
Takes place in: cytosol
Where:
  IAA = indole-3-acetic acid

Step 4: L-tryptophan+NADPH+O2->indole-3-acetaldoxime+CO2+NADP++H2O
Reaction: L-Trp + NADPH + H+ + O2 -> indole-3-acetaldoxime + CO2 + NADP+ + H2O
Takes place in: cytosol
Catalysed by: Homologues of Tryptophan monooxygenase (LOC_OS03G37290.1), tryptophan N-monooxygenase activity (EC 1.14.14.156)
Where:
  indole-3-acetaldoxime = indol-3-ylacetaldehyde oxime
  Homologues of Tryptophan monooxygenase (LOC_OS03G37290.1) = any of TraesTSP5A01G284400, TraesTSP5B01G296200, TraesTSP5D01G300100
Next: step 5, step 9

Step 5: indole-3-acetaldoxime->indole-3-acetonitrile+H2O
Reaction: indole-3-acetaldoxime -> indole-3-acetonitrile + H2O
Takes place in: cytosol
Catalysed by: Indole-3-acetaldoxime dehydratase, indoleacetaldoxime dehydratase activity (EC 4.8.1.3)
Where:
  Indole-3-acetaldoxime dehydratase = any of Homologues of Indole-3-acetaldoxime dehydratase (LOC_OS01G12750.1), Homologues of Indole-3-acetaldoxime dehydratase (LOC_OS01G12760.1)
  Homologues of Indole-3-acetaldoxime dehydratase (LOC_OS01G12750.1) = any of TraesTSP3D01G179400, TraesTSP3A01G173000, TraesTSP3B01G204900
  Homologues of Indole-3-acetaldoxime dehydratase (LOC_OS01G12760.1) = any of TraesTSP3A01G173200, TraesTSP1B01G201500, TraesTSP1D01G187100, TraesTSP3D01G179600, TraesTSP1A01G194500
Next: step 6

Step 6: indole-3-acetonitrile+H2O->ammonia+indole-3-acetate
Reaction: indole-3-acetonitrile + H2O -> NH3 + IAA
Takes place in: cytosol
Catalysed by: Indole-3-acetonitrile nitrilase, nitrilase activity (EC 3.5.5.1)
Where:
  Indole-3-acetonitrile nitrilase = any of Homologues of Indole-3-acetonitrile nitrilase (LOC_OS02G42330.1), Homologues of Indole-3-acetonitrile nitrilase (LOC_OS02G42350.1)
  Homologues of Indole-3-acetonitrile nitrilase (LOC_OS02G42330.1) = any of TraesTSP6B01G281200, TraesTSP6D01G229300, TraesTSP6A01G212600
  Homologues of Indole-3-acetonitrile nitrilase (LOC_OS02G42350.1) = any of TraesTSP6D01G229400, TraesTSP6B01G281400, TraesTSP6B01G281100, TraesTSP6A01G212400, TraesTSP6A01G212700

Step 7: Aromatic-L-amino-acid decarboxylase
Reaction: L-Trp -> CO2 + tryptamine
Takes place in: cytosol
Catalysed by: Tryptophan decarboxylase, aromatic-L-amino-acid decarboxylase activity (EC 4.1.1.28)
Where:
  Tryptophan decarboxylase = any of Homologues of Tryptophan decarboxylase (LOC_OS05G43510.1), Homologues of Tryptophan decarboxylase (LOC_OS01G56380.1), Homologues of Tryptophan decarboxylase (LOC_OS10G26110.1), Homologues of Tryptophan decarboxylase (LOC_OS08G04540.1), Homologues of Tryptophan decarboxylase (LOC_OS07G25590.1)
  Homologues of Tryptophan decarboxylase (LOC_OS05G43510.1) = any of TraesTSP1A01G358000, TraesTSP1B01G366900, TraesTSP1D01G363600
  Homologues of Tryptophan decarboxylase (LOC_OS01G56380.1) = any of TraesTSP1A01G041400, TraesTSP2B01G658600, TraesTSP3B01G619800, TraesTSP2D01G636200, TraesTSP1D01G041600, TraesTSP4D01G401000, TraesTSP3B01G370300, TraesTSP1D01G041800, TraesTSP3D01G332700, TraesTSP3A01G332000
  Homologues of Tryptophan decarboxylase (LOC_OS10G26110.1) = any of TraesTSP3D01G417500, TraesTSP2D01G519600, TraesTSP2D01G519500, TraesTSP3A01G417900, TraesTSP3D01G417400, TraesTSP6B01G015300, TraesTSP3D01G417300, TraesTSP7D01G079400, TraesTSP3B01G460900
  Homologues of Tryptophan decarboxylase (LOC_OS08G04540.1) = any of TraesTSP7A01G416500, TraesTSP2D01G567100, TraesTSP4B01G430300, TraesTSP3B01G028300, TraesTSP1B01G071600, TraesTSP7D01G419200, TraesTSP3A01G026800, TraesTSP7D01G419300, TraesTSP4D01G413100, TraesTSP7D01G594900, TraesTSP4B01G414000, TraesTSP2A01G555100, TraesTSP2B01G586400, TraesTSP1B01G071700, TraesTSP7A01G416400, TraesTSP5A01G580600, TraesTSP7D01G062200, TraesTSP2A01G555000, TraesTSP2D01G567000, TraesTSP1A01G061100, TraesTSP1D01G063400, TraesTSP4B01G413900, TraesTSP2B01G586500, TraesTSP4A01G458700, TraesTSP7B01G310500, TraesTSP4D01G401400, TraesTSP3D01G025700
  Homologues of Tryptophan decarboxylase (LOC_OS07G25590.1) = any of TraesTSP5B01G143100, TraesTSP3B01G476800, TraesTSP5A01G139700, TraesTSP3A01G435900, TraesTSP5D01G152100
Next: step 8, step 10
Leads on, in another pathway, to: Strictosidine synthase (in Secologanin and strictosidine biosynthesis)

Step 8: tryptamine+H2O+O2->ammonia+indole acetaldehyde+H2O2
Reaction: tryptamine + H2O + O2 -> NH3 + indole acetaldehyde + H2O2
Takes place in: cytosol
Catalysed by: Homologues of Amine oxidase, primary methylamine oxidase activity (EC 1.4.3.21)
Where:
  Homologues of Amine oxidase = any of TraesTSP4D01G299700, TraesTSP4A01G021500, TraesTSP4B01G301500
Next: step 9

Step 9: Indole-3-acetaldehyde oxidase
Reaction: indole acetaldehyde + O2 + H2O -> IAA + H2O2
Takes place in: cytosol
Catalysed by: Indole-3-acetaldehyde oxidase, indole-3-acetaldehyde oxidase activity (EC 1.2.3.7)
Where:
  Indole-3-acetaldehyde oxidase = any of Homologues of Indole-3-acetaldehyde oxidase (LOC_OS07G18120.1), Homologues of Indole-3-acetaldehyde oxidase (LOC_OS10G04860.1)
  Homologues of Indole-3-acetaldehyde oxidase (LOC_OS07G18120.1) = any of TraesTSP7D01G548300, TraesTSP7D01G548200, TraesTSP7B01G451700, TraesTSP7D01G548400, TraesTSP7D01G547900, TraesTSP7B01G451600, TraesTSP7B01G450400, TraesTSP7D01G548100
  Homologues of Indole-3-acetaldehyde oxidase (LOC_OS10G04860.1) = any of TraesTSP5D01G472600, TraesTSP5B01G468500, TraesTSP5D01G472800, TraesTSP5B01G468400, TraesTSP5A01G449400, TraesTSP5A01G449700, TraesTSP5D01G473200, TraesTSP5A01G449500, TraesTSP5A01G449800, TraesTSP5B01G468900, TraesTSP5A01G449600, TraesTSP5D01G472900, TraesTSP5A01G450100, TraesTSP5D01G473000, TraesTSP5B01G468700

Step 10: tryptamine+O2+NADPH->N-hydroxyl-tryptamine+H2O+NADP+
Reaction: tryptamine + O2 + NADPH + H+ -> N-hydroxyl-tryptamine + H2O + NADP+
Takes place in: cytosol
Catalysed by: YUCCA like, oxidoreductase activity, acting on paired donors, with incorporation or reduction of molecular oxygen, NAD(P)H as one donor, and incorporation of one atom of oxygen (EC 1.14.13)
Where:
  YUCCA like = any of Homologues of YUCCA like (LOC_OS01G45760.1), Homologues of flavin monooxygenase (LOC_OS01G53200.1)
  Homologues of YUCCA like (LOC_OS01G45760.1) = any of TraesTSP3B01G288900, TraesTSP3D01G257100, TraesTSP3A01G256700
  Homologues of flavin monooxygenase (LOC_OS01G53200.1) = any of TraesTSP3B01G343600, TraesTSP3D01G306400, TraesTSP3A01G307000

Participating genes (133): TraesTSP1A01G041400, TraesTSP1A01G061100, TraesTSP1A01G130300, TraesTSP1A01G194500, TraesTSP1A01G257600, TraesTSP1A01G358000, TraesTSP1B01G071600, TraesTSP1B01G071700, TraesTSP1B01G143400, TraesTSP1B01G201500, TraesTSP1B01G264400, TraesTSP1B01G366900, TraesTSP1D01G041600, TraesTSP1D01G041800, TraesTSP1D01G063400, TraesTSP1D01G130200, TraesTSP1D01G187100, TraesTSP1D01G262900, TraesTSP1D01G363600, TraesTSP2A01G096600, TraesTSP2A01G555000, TraesTSP2A01G555100, TraesTSP2A01G596200, TraesTSP2B01G101100, TraesTSP2B01G116800, TraesTSP2B01G116900, TraesTSP2B01G586400, TraesTSP2B01G586500, TraesTSP2B01G631600, TraesTSP2B01G658600, TraesTSP2D01G100800, TraesTSP2D01G100900, TraesTSP2D01G101000, TraesTSP2D01G101200, TraesTSP2D01G519500, TraesTSP2D01G519600, TraesTSP2D01G567000, TraesTSP2D01G567100, TraesTSP2D01G636200, TraesTSP3A01G026800, TraesTSP3A01G100100, TraesTSP3A01G111100, TraesTSP3A01G111200, TraesTSP3A01G173000, TraesTSP3A01G173200, TraesTSP3A01G256700, TraesTSP3A01G307000, TraesTSP3A01G332000, TraesTSP3A01G417900, TraesTSP3A01G435900, TraesTSP3B01G028300, TraesTSP3B01G128100, TraesTSP3B01G141900, TraesTSP3B01G142100, TraesTSP3B01G204900, TraesTSP3B01G288900, TraesTSP3B01G343600, TraesTSP3B01G370300, TraesTSP3B01G460900, TraesTSP3B01G476800, TraesTSP3B01G619800, TraesTSP3D01G025700, TraesTSP3D01G108100, TraesTSP3D01G120100, TraesTSP3D01G120300, TraesTSP3D01G179400, TraesTSP3D01G179600, TraesTSP3D01G257100, TraesTSP3D01G306400, TraesTSP3D01G332700, TraesTSP3D01G417300, TraesTSP3D01G417400, TraesTSP3D01G417500, TraesTSP4A01G021500, TraesTSP4A01G115000, TraesTSP4A01G458700, TraesTSP4B01G208400, TraesTSP4B01G301500, TraesTSP4B01G413900, TraesTSP4B01G414000, TraesTSP4B01G430300, TraesTSP4D01G208200, TraesTSP4D01G299700, TraesTSP4D01G401000, TraesTSP4D01G401400, TraesTSP4D01G413100, TraesTSP5A01G139700, TraesTSP5A01G284400, TraesTSP5A01G449400, TraesTSP5A01G449500, TraesTSP5A01G449600, TraesTSP5A01G449700, TraesTSP5A01G449800, TraesTSP5A01G450100, TraesTSP5A01G580600, TraesTSP5B01G143100, TraesTSP5B01G296200, TraesTSP5B01G468400, TraesTSP5B01G468500, TraesTSP5B01G468700, TraesTSP5B01G468900, TraesTSP5D01G152100, TraesTSP5D01G300100, TraesTSP5D01G472600, TraesTSP5D01G472800, TraesTSP5D01G472900, TraesTSP5D01G473000, TraesTSP5D01G473200, TraesTSP6A01G212400, TraesTSP6A01G212600, TraesTSP6A01G212700, TraesTSP6B01G015300, TraesTSP6B01G281100, TraesTSP6B01G281200, TraesTSP6B01G281400, TraesTSP6D01G229300, TraesTSP6D01G229400, TraesTSP7A01G416400, TraesTSP7A01G416500, TraesTSP7B01G310500, TraesTSP7B01G450400, TraesTSP7B01G451600, TraesTSP7B01G451700, TraesTSP7D01G062200, TraesTSP7D01G079400, TraesTSP7D01G419200, TraesTSP7D01G419300, TraesTSP7D01G547900, TraesTSP7D01G548100, TraesTSP7D01G548200, TraesTSP7D01G548300, TraesTSP7D01G548400, TraesTSP7D01G594900